# D-Amino acid metabolism - Buttiauxella selenatireducens
KEGG pathway bsel00470
Organism: Buttiauxella selenatireducens (Prokaryotes > Bacteria > Enterobacteria > Buttiauxella)
The steps and any description are KEGG's general ones. This genome's genes are matched to them by orthology.
Only part of this genome's gene assignments is listed here.
Class: Metabolism > Metabolism of other amino acids

Reactions:
- L-Alanine <=> D-Alanine (R00401, EC 5.1.1.1). Catalysed by alanine racemase: dadX (RHD99_10235), alr (RHD99_22225).
- D-Alanine => O-D-Alanyl-poly(ribitol phosphate). ATP + D-Alanine + Poly(ribitol phosphate) <=> AMP + Diphosphate + O-D-Alanyl-poly(ribitol phosphate) (R02718, EC 6.1.1.13). Catalysed by D-alanine--poly(phosphoribitol) ligase subunit 2: RHD99_09800.
- D-Glutamine => D-Glutamate. D-Glutamine + H2O <=> D-Glutamate + Ammonia (R01579, EC 3.5.1.2). Catalysed by glutaminase: glsA (RHD99_04790), glsB (RHD99_11935).
- D-Glutamate => UDP-N-acetylmuramoyl-L-alanyl-D-glutamate. ATP + UDP-N-acetylmuramoyl-L-alanine + D-Glutamate <=> ADP + Orthophosphate + UDP-N-acetylmuramoyl-L-alanyl-D-glutamate (R02783, EC 6.3.2.9). Catalysed by UDP-N-acetylmuramoylalanine--D-glutamate ligase: murD (RHD99_20085).
- N-Acetyl-D-glutamate <=> N-Acetyl-L-glutamate (R13097, EC 5.1.1.25). Catalysed by L-Ala-D/L-Glu epimerase / N-acetyl-D-glutamate racemase: ycjG (RHD99_11275).
- L-Glutamate <=> D-Glutamate (R00260, EC 5.1.1.3). Catalysed by glutamate racemase: murI (RHD99_23120).
- D-Serine <=> Pyruvate. D-Serine <=> Pyruvate + Ammonia (R00221, EC 4.3.1.18). Catalysed by D-serine dehydratase: dsdA (RHD99_00125).
- D-Cysteine => Pyruvate. D-Cysteine + H2O <=> Hydrogen sulfide + Ammonia + Pyruvate (R01874, EC 4.4.1.15). Catalysed by D-cysteine desulfhydrase: dcyD (RHD99_08840).
- LL-2,6-Diaminoheptanedioate <=> meso-2,6-Diaminoheptanedioate (R02735, EC 5.1.1.7). Catalysed by diaminopimelate epimerase: dapF (RHD99_22880).
- meso-2,6-Diaminoheptanedioate => L-Lysine. meso-2,6-Diaminoheptanedioate <=> L-Lysine + CO2 (R00451, EC 4.1.1.20). Catalysed by diaminopimelate decarboxylase: lysA (RHD99_04045).
